MapMan bin: Protein modification > targeting peptide maturation > mitochondrion > MPP mitochondrial signal peptidase heterodimer > subunit beta
Species: Gossypium hirsutum
Database: MapMan bin assignment (PLAZA 5.0)
Identifier: 18.11.2.2.2
Parent bin: Protein modification > targeting peptide maturation > mitochondrion > MPP mitochondrial signal peptidase heterodimer

Genes assigned to this bin (6):
Gohir.D04G044200 Gohir.A05G371500 Gohir.A11G072200 Gohir.D09G009500 Gohir.D11G076300 Gohir.A09G010400
